Nucleotide metabolism > pyrimidines > de novo biosynthesis > CTP synthetase
Daucus carota, MapMan bin assignment (PLAZA 5.0)

Identifier: 6.2.1.6
Parent bin: Nucleotide metabolism > pyrimidines > de novo biosynthesis

Genes assigned to this bin (4):
- DCAR_018310
- DCAR_012362
- DCAR_003729
- DCAR_001250
